Metabolic network bigg_iJR904 of Escherichia coli (strain K12): one group of reactions.

- Transketolase (TKT1): alpha-D-ribofuranose 5-phosphate + D-xylulose 5-phosphate <=> glyceraldehyde 3-phosphate + D-sedoheptulose 7-phosphate [cytoplasm]. Genes: tktA or tktB
- Acetolactate synthase (ACLS): H(+) + 2 pyruvate => (2S)-2-acetolactate + CO2 [cytoplasm]. Genes: (ilvB and ilvN) or (ilvG and ilvM and ilvG) or (ilvH and ilvI)
- 2-aceto-2-hydroxybutanoate synthase (ACHBS): 2-oxobutanoate + H(+) + pyruvate => CO2 + (S)-2-ethyl-2-hydroxy-3-oxobutanoate [cytoplasm]. Genes: (ilvB and ilvN) or (ilvG and ilvM and ilvG) or (ilvH and ilvI)
- Transketolase (TKT2): beta-D-fructose 6-phosphate + glyceraldehyde 3-phosphate <=> D-xylulose 5-phosphate + 2 H(+) + D-erythrose 4-phosphate [cytoplasm]. Genes: tktA or tktB
- Transaldolase (TALA): beta-D-fructose 6-phosphate + 2 H(+) + D-erythrose 4-phosphate <=> glyceraldehyde 3-phosphate + D-sedoheptulose 7-phosphate [cytoplasm]. Genes: talA or talB
- 1-deoxy-D-xylulose 5-phosphate synthase (DXPS): glyceraldehyde 3-phosphate + pyruvate => CO2 + H(+) + 1-deoxy-D-xylulose 5-phosphate [cytoplasm]. Genes: dxs

Group: Transferases: transferring aldehyde or ketonic groups (EC 2.2)
